A KEGG organism pathway
Organism: Bartonella tribocorum BM1374166 (Prokaryotes > Bacteria > Alphaproteobacteria > Bartonella)
Genes are placed on KEGG's reference pathway by orthology. The organism may not use every step.

Genes
  tolC (BM1374166_01456): type I secretion outer membrane protein TolC [K12340]
  hlyD (BM1374166_00641): Hemolysin secretion protein D, chromosomal [K11003]
  BM1374166_00642: toxin secretion protein, HlyB family [K11004]
  secD (BM1374166_01469): bifunctional preprotein translocase subunit SecD/SecF [K12257]
  secE (BM1374166_00831): preprotein translocase subunit SecE [K03073]
  secG (BM1374166_00794): preprotein translocase subunit SecG [K03075]
  secY (BM1374166_01422): preprotein translocase subunit SecY [K03076]
  BM1374166_00786: preprotein translocase YajC subunit [K03210]
  yidC (BM1374166_01769): putative inner membrane protein translocase component YidC [K03217]
  secA (BM1374166_00198): preprotein translocase subunit SecA [K03070; EC 7.4.2.8]
  ftsY (BM1374166_02325): cell division protein FtsY [K03110]
  secB (BM1374166_00095): preprotein translocase subunit SecB [K03071]
  ffh (BM1374166_02224): signal recognition particle protein [K03106; EC 3.6.5.4]
  tatA (BM1374166_00779): twin-arginine translocation protein TatA [K03116]
  tatB (BM1374166_00780): twin-arginine translocation protein TatB [K03117]
  tatC (BM1374166_00781): twin-arginine translocation protein TatC [K03118]
  trwN (BM1374166_02171): TrwN protein [K03194]
  virB2 (BM1374166_01603): VirB2 protein [K03197]
  vblB2 (BM1374166_02039): VblB2 protein [K03197]
  virB3 (BM1374166_01604): VirB3 protein [K03198]
  vblB3 (BM1374166_02040): VblB3 protein [K03198]
  trwM (BM1374166_02180): TrwM protein [K03198]
  vblB5 (BM1374166_02043): VblB5 protein [K03200]
  trwJ1 (BM1374166_02182): TrwJ1 protein [K03200]
  trwJ2 (BM1374166_02185): TrwJ2 protein [K03200]
  trwJ4 (BM1374166_02187): TrwJ4 protein [K03200]
  virB9 (BM1374166_01610): VirB9 protein [K03204]
  vblB9 (BM1374166_02049): VblB9 protein [K03204]
  trwF (BM1374166_02190): TrwF protein [K03204]
  virB6 (BM1374166_01607): VirB6 protein [K03201]
  vblB6_1 (BM1374166_02047): VblB6 protein [K03201]
  trwI1_1 (BM1374166_02183): TrwI1 protein [K03201]
  trwI1_2 (BM1374166_02186): TrwI1 protein [K03201]
  trwI1_3 (BM1374166_02188): TrwI1 protein [K03201]
  virB8 (BM1374166_01609): VirB8 protein [K03203]
  vblB8 (BM1374166_02048): VblB8 protein [K03203]
  trwG (BM1374166_02189): TrwG protein [K03203]
  virB10 (BM1374166_01611): VirB10 protein [K03195]
  vblB10 (BM1374166_02050): VblB10 protein [K03195]
  trwE (BM1374166_02191): TrwE protein [K03195]
  virB4 (BM1374166_01605): VirB4 protein [K03199; EC 7.4.2.8]
  vblB4_1 (BM1374166_02041): VblB4 protein [K03199; EC 7.4.2.8]
  trwK (BM1374166_02181): TrwK protein [K03199; EC 7.4.2.8]
  virB11 (BM1374166_01612): VirB11 protein [K03196; EC 7.4.2.8]
  vblB11 (BM1374166_02051): VblB11 protein [K03196; EC 7.4.2.8]
  trwD (BM1374166_02192): TrwD protein [K03196; EC 7.4.2.8]
  traG1 (BM1374166_01615): conjugal transfer coupling protein TraG [K03205; EC 7.4.2.8]

The pathway described above: Bacterial secretion system - Bartonella tribocorum BM1374166
KEGG pathway btx03070
Class: Environmental Information Processing > Membrane transport
